Target: Def6
Organism: Mus musculus (translated from human by orthology)
Identifier: Q8C2K1
Protein name: Differentially expressed in FDCP 6

Regulation collected from pathway and interaction resources:
- Phosphorylation at Tyr144 by Lck [SIGNOR; PMID 18976935]
- Phosphorylation at Tyr222 by Itk [PhosphoSite]